Organism: Eucalyptus grandis
Source: MapMan bin assignment (PLAZA 5.0)

Genes assigned to this bin (12):
LOC104456004, LOC104456793, LOC104426747, LOC104432288, LOC104414279, LOC104426656, LOC104415597, Eucgr.E03266, LOC104441003, Eucgr.L02596, LOC104426182, LOC104414269

MapMan bin: Phytohormone action > signalling peptides > CRP (cysteine-rich-peptide) category > RALF/RALFL-peptide activity > RALF/RALFL-precursor polypeptide
Identifier: 11.10.2.4.1
Parent bin: Phytohormone action > signalling peptides > CRP (cysteine-rich-peptide) category > RALF/RALFL-peptide activity
